A KEGG organism pathway
Organism: Algoriphagus sp. NBT04N3 (Prokaryotes > Bacteria > Bacteroidota > Algoriphagus)
Derived from the reference map by orthology, which does not show that the pathway is active here.

[Reaction sequence 1 (genes listed for only part of it)]
1) D-Glyceraldehyde 3-phosphate + Pyruvate <=> 1-Deoxy-D-xylulose 5-phosphate. Pyruvate + D-Glyceraldehyde 3-phosphate <=> 1-Deoxy-D-xylulose 5-phosphate + CO2 (R05636, EC 2.2.1.7). Catalysed by 1-deoxy-D-xylulose-5-phosphate synthase: dxs (GYM62_18895).
2) 1-Deoxy-D-xylulose 5-phosphate => 2-C-Methyl-D-erythritol 4-phosphate. 2-C-Methyl-D-erythritol 4-phosphate + NADP+ <=> 1-Deoxy-D-xylulose 5-phosphate + NADPH + H+ (R05688, EC 1.1.1.267). Catalysed by 1-deoxy-D-xylulose-5-phosphate reductoisomerase: GYM62_02570.
3) 2-C-Methyl-D-erythritol 4-phosphate => 4-(Cytidine 5'-diphospho)-2-C-methyl-D-erythritol. 2-C-Methyl-D-erythritol 4-phosphate + CTP <=> 4-(Cytidine 5'-diphospho)-2-C-methyl-D-erythritol + Diphosphate (R05633, EC 2.7.7.60). Catalysed by 2-C-methyl-D-erythritol 4-phosphate cytidylyltransferase: GYM62_00840.
4) 4-(Cytidine 5'-diphospho)-2-C-methyl-D-erythritol => 2-Phospho-4-(cytidine 5'-diphospho)-2-C-methyl-D-erythritol. 4-(Cytidine 5'-diphospho)-2-C-methyl-D-erythritol + ATP <=> 2-Phospho-4-(cytidine 5'-diphospho)-2-C-methyl-D-erythritol + ADP (R05634, EC 2.7.1.148). Catalysed by 4-diphosphocytidyl-2-C-methyl-D-erythritol kinase: GYM62_00530.
5) 2-Phospho-4-(cytidine 5'-diphospho)-2-C-methyl-D-erythritol => 2-C-Methyl-D-erythritol 2,4-cyclodiphosphate. 2-Phospho-4-(cytidine 5'-diphospho)-2-C-methyl-D-erythritol <=> 2-C-Methyl-D-erythritol 2,4-cyclodiphosphate + CMP (R05637, EC 4.6.1.12). Catalysed by 2-C-methyl-D-erythritol 2,4-cyclodiphosphate synthase: GYM62_20125.
6) 2-C-Methyl-D-erythritol 2,4-cyclodiphosphate => 1-Hydroxy-2-methyl-2-butenyl 4-diphosphate. 2-C-Methyl-D-erythritol 2,4-cyclodiphosphate + 2 Reduced ferredoxin <=> 1-Hydroxy-2-methyl-2-butenyl 4-diphosphate + H2O + 2 Oxidized ferredoxin (R08689, EC 1.17.7.1). Catalysed by (E)-4-hydroxy-3-methylbut-2-enyl-diphosphate synthase: ispG (GYM62_02390). Alternatively: 1-Hydroxy-2-methyl-2-butenyl 4-diphosphate + H2O + Oxidized flavodoxin <=> 2-C-Methyl-D-erythritol 2,4-cyclodiphosphate + Reduced flavodoxin (R10859, EC 1.17.7.3). Catalysed by (E)-4-hydroxy-3-methylbut-2-enyl-diphosphate synthase: ispG.
7) 1-Hydroxy-2-methyl-2-butenyl 4-diphosphate => Isopentenyl diphosphate. 1-Hydroxy-2-methyl-2-butenyl 4-diphosphate + 2 Reduced ferredoxin + 2 H+ <=> Isopentenyl diphosphate + 2 Oxidized ferredoxin + H2O (R05884, EC 1.17.7.4). Catalysed by 4-hydroxy-3-methylbut-2-en-1-yl diphosphate reductase: GYM62_00380, GYM62_17080.
8) Isopentenyl diphosphate <=> Dimethylallyl diphosphate. Reaction R01123. No gene is listed for this step.

[Reaction sequence 2]
1) Dimethylallyl diphosphate + Isopentenyl diphosphate => Geranyl diphosphate. Dimethylallyl diphosphate + Isopentenyl diphosphate <=> Diphosphate + Geranyl diphosphate (R01658, EC 2.5.1.1). Catalysed by geranylgeranyl diphosphate synthase, type II: GYM62_20640.
2) Geranyl diphosphate + Isopentenyl diphosphate => trans,trans-Farnesyl diphosphate. Geranyl diphosphate + Isopentenyl diphosphate <=> Diphosphate + trans,trans-Farnesyl diphosphate (R02003, EC 2.5.1.10). Catalysed by geranylgeranyl diphosphate synthase, type II: GYM62_20640.
3) trans,trans-Farnesyl diphosphate + Isopentenyl diphosphate => Geranylgeranyl diphosphate. trans,trans-Farnesyl diphosphate + Isopentenyl diphosphate <=> Diphosphate + Geranylgeranyl diphosphate (R02061, EC 2.5.1.29). Catalysed by geranylgeranyl diphosphate synthase, type II: GYM62_20640.

[Further reactions]
  Acetyl-CoA <=> Acetoacetyl-CoA. 2 Acetyl-CoA <=> CoA + Acetoacetyl-CoA (R00238, EC 2.3.1.9). Catalysed by acetyl-CoA C-acetyltransferase: GYM62_08210.
  1-Hydroxy-2-methyl-2-butenyl 4-diphosphate => Dimethylallyl diphosphate. Dimethylallyl diphosphate + 2 Oxidized ferredoxin + H2O <=> 1-Hydroxy-2-methyl-2-butenyl 4-diphosphate + 2 Reduced ferredoxin + 2 H+ (R08210, EC 1.17.7.4). Catalysed by 4-hydroxy-3-methylbut-2-en-1-yl diphosphate reductase: GYM62_00380, GYM62_17080.
  trans,trans-Farnesyl diphosphate => di-trans,poly-cis-Undecaprenyl diphosphate. trans,trans-Farnesyl diphosphate + 8 Isopentenyl diphosphate <=> di-trans,poly-cis-Undecaprenyl diphosphate + 8 Diphosphate (R06447, EC 2.5.1.31). Catalysed by undecaprenyl diphosphate synthase: GYM62_15985.
  trans,trans-Farnesyl diphosphate => all-trans-Octaprenyl diphosphate. trans,trans-Farnesyl diphosphate + 5 Isopentenyl diphosphate <=> all-trans-Octaprenyl diphosphate + 5 Diphosphate (R09248, EC 2.5.1.90). Catalysed by octaprenyl-diphosphate synthase: GYM62_20465.
  S-Farnesyl protein => Protein C-terminal S-farnesyl-L-cysteine. S-Farnesyl protein + H2O <=> Protein C-terminal S-farnesyl-L-cysteine + Peptide (R09845, EC 3.4.24.84). Catalysed by STE24 endopeptidase: GYM62_13045.

[Compounds on the reference map, across all species]
Pyruvate; Acetyl-CoA; D-Glyceraldehyde 3-phosphate; Isopentenyl diphosphate; Dimethylallyl diphosphate; Acetoacetyl-CoA; Geranyl diphosphate; Geranylgeranyl diphosphate; (S)-3-Hydroxy-3-methylglutaryl-CoA; (R)-Mevalonate; trans,trans-Farnesyl diphosphate; (R)-5-Phosphomevalonate; (2E,6E)-Farnesol; (R)-5-Diphosphomevalonate; all-trans-Hexaprenyl diphosphate; cis-1,4-Polyisoprene; 2-trans,6-trans-Farnesal; all-trans-Nonaprenyl diphosphate; all-trans-Octaprenyl diphosphate; all-trans-Heptaprenyl diphosphate; Protein C-terminal S-farnesyl-L-cysteine; di-trans,poly-cis-Undecaprenyl diphosphate; Protein C-terminal S-farnesyl-L-cysteine methyl ester; Phytyl diphosphate; ditrans,polycis-Polyprenyl diphosphate; Polyprenol; 2-C-Methyl-D-erythritol 4-phosphate; 4-(Cytidine 5'-diphospho)-2-C-methyl-D-erythritol; 2-Phospho-4-(cytidine 5'-diphospho)-2-C-methyl-D-erythritol; 1-Deoxy-D-xylulose 5-phosphate; 2-C-Methyl-D-erythritol 2,4-cyclodiphosphate; 1-Hydroxy-2-methyl-2-butenyl 4-diphosphate; Isoprene; 2-cis,6-trans-Farnesyl diphosphate; all-trans-Decaprenyl diphosphate; trans,octacis-Decaprenyl diphosphate; Farnesylcysteine; 2-cis,6-cis-Farnesyl diphosphate; tritrans,heptacis-Undecaprenyl diphosphate; trans,polycis-Polyprenyl diphosphate; S-Farnesyl protein; trans,trans-Farnesyl phosphate; Isopentenyl phosphate; (R)-Mevalonate 3-phosphate; (R)-Mevalonate 3,5-bisphosphate; trans-Anhydromevalonate 5-phosphate

The pathway described above: Terpenoid backbone biosynthesis - Algoriphagus sp. NBT04N3
KEGG pathway algo00900
Class: Metabolism > Metabolism of terpenoids and polyketides

Terpenoids, also known as isoprenoids, are a large class of natural products consisting of isoprene (C5) units. There are two biosynthetic pathways, the mevalonate pathway and the non-mevalonate pathway or the MEP/DOXP pathway, for the terpenoid building blocks: isopentenyl diphosphate (IPP) and dimethylallyl diphosphate (DMAPP). The action of prenyltransferases then generates higher-order building blocks: geranyl diphosphate (GPP), farsenyl diphosphate (FPP), and geranylgeranyl diphosphate (GGPP), which are the precursors of monoterpenoids (C10), sesquiterpenoids (C15), and diterpenoids (C20), respectively. Condensation of these building blocks gives rise to the precursors of sterols (C30) and carotenoids (C40). The MEP/DOXP pathway is absent in higher animals and fungi, but in green plants the MEP/DOXP and mevalonate pathways co-exist in separate cellular compartments. The MEP/DOXP pathway, operating in the plastids, is responsible for the formation of essential oil monoterpenes and linalyl acetate, some sesquiterpenes, diterpenes, and carotenoids and phytol. The mevalonate pathway, operating in the cytosol, gives rise to triterpenes, sterols, and most sesquiterpenes.

[Related pathways]
  Glycolysis / Gluconeogenesis; Ubiquinone and other terpenoid-quinone biosynthesis; Cysteine and methionine metabolism; Carotenoid biosynthesis
